One subsystem of Roseitalea-porphyridii (paromita98/RECONSTRUCTION-OF-GENOME-SCALE-METABOLIC-MODEL), a genome-scale metabolic model of Roseitalea porphyridii: 3 reactions and 1 gene.

reaction | equation | compartment | EC | gene rule | PMID
L-Serine:glyoxylate aminotransferase | Glyoxalate + L-Serine <-> Glycine + Hydroxypyruvate | cytosol | 2.6.1.45 | - | -
D-Glycerate:NAD+ 2-oxidoreductase | NAD + Glycerate <-> H+ + NADH + Hydroxypyruvate | cytosol | 1.1.1.26 | NZ_CP036532_1_685744_686721 | -
D-Glycerate:NADP+ 2-oxidoreductase | NADP + Glycerate <-> H+ + NADPH + Hydroxypyruvate | cytosol | 1.1.1.81 | - | -

Subsystem: L-serine biosynthesis II